A KEGG organism pathway
Organism: Mycolicibacterium litorale (Prokaryotes > Bacteria > Actinomycetota > Mycolicibacterium)
Projected from a reference pathway through KEGG orthologs, so not all of it need apply to this organism.
Only part of this genome's gene assignments is listed here.

Reactions:
- 5-Aminopentanoate <=> 5-Oxopentanoate. 5-Aminopentanoate + 2-Oxoglutarate <=> 5-Oxopentanoate + L-Glutamate (R02274, EC 2.6.1.48). Catalysed by 4-aminobutyrate aminotransferase / (S)-3-amino-2-methylpropionate transaminase / 5-aminovalerate transaminase: B1R94_16685.
- 5-Oxopentanoate <=> Glutarate. 5-Oxopentanoate + NAD+ + H2O <=> Glutarate + NADH + H+ (R02401, EC 1.2.1.20). Catalysed by succinate-semialdehyde dehydrogenase / glutarate-semialdehyde dehydrogenase: B1R94_12675, B1R94_19505, B1R94_23315.
- Glutaryl-CoA => Crotonoyl-CoA. Glutaryl-CoA + Electron-transferring flavoprotein <=> Crotonoyl-CoA + Reduced electron-transferring flavoprotein + CO2 (R02488, EC 1.3.8.6). Catalysed by glutaryl-CoA dehydrogenase: B1R94_01935.
- Crotonoyl-CoA => (S)-3-Hydroxybutanoyl-CoA. (S)-3-Hydroxybutanoyl-CoA <=> Crotonoyl-CoA + H2O (R03026, EC 4.2.1.17). Catalysed by enoyl-CoA hydratase: B1R94_06190, B1R94_08755, B1R94_15790, B1R94_19115; 3-hydroxyacyl-CoA dehydrogenase / enoyl-CoA hydratase / 3-hydroxybutyryl-CoA epimerase: B1R94_24065.
- (S)-3-Hydroxybutanoyl-CoA <=> Acetoacetyl-CoA. (S)-3-Hydroxybutanoyl-CoA + NAD+ <=> Acetoacetyl-CoA + NADH + H+ (R01975, EC 1.1.1.35). Catalysed by 3-hydroxyacyl-CoA dehydrogenase / enoyl-CoA hydratase / 3-hydroxybutyryl-CoA epimerase: B1R94_24065.
- Acetoacetyl-CoA => Acetyl-CoA. 2 Acetyl-CoA <=> CoA + Acetoacetyl-CoA (R00238, EC 2.3.1.9). Catalysed by acetyl-CoA C-acetyltransferase: B1R94_06210, B1R94_08065, B1R94_23210, B1R94_23605, B1R94_24070, B1R94_24175, B1R94_24830, B1R94_25190, B1R94_25325.
- Enzyme N6-(dihydrolipoyl)lysine => Enzyme N6-(lipoyl)lysine. Enzyme N6-(dihydrolipoyl)lysine + NAD+ <=> Enzyme N6-(lipoyl)lysine + NADH + H+ (R07618, EC 1.8.1.4). Catalysed by dihydrolipoyl dehydrogenase: B1R94_03765, B1R94_28905.
- 5-Aminopentanal => 5-Aminopentanoate. 5-Aminopentanal + NAD+ + H2O <=> 5-Aminopentanoate + NADH + H+ (R12215, EC 1.2.1.19). Catalysed by aminobutyraldehyde dehydrogenase: B1R94_14330.
- 4-Trimethylammoniobutanal => 4-Trimethylammoniobutanoate. 4-Trimethylammoniobutanal + NAD+ + H2O <=> 4-Trimethylammoniobutanoate + NADH + H+ (R03283, EC 1.2.1.3). Catalysed by aldehyde dehydrogenase (NAD+): B1R94_00980, B1R94_01500, B1R94_13695, B1R94_14160, B1R94_20150, B1R94_24580.

This pathway is Lysine degradation - Mycolicibacterium litorale.
KEGG pathway mll00310
Class: Metabolism > Amino acid metabolism
